Organism: Camellia sinensis
Source: TeaCyc enzyme list, placed on PMN pathways by enzyme name (computationally predicted pathway/genome database)

Reaction steps:
1. H+ + sulfate + ATP => adenosine 5'-phosphosulfate + diphosphate (EC 2.7.7.4)
   enzyme: sulfate adenylyltransferase, encoded by CSS0042606, CSS0023671, CSS0024771, CSS0012990, CSS0037571
2. adenosine 5'-phosphosulfate + ATP => H+ + 3'-phosphoadenylyl-sulfate + ADP (EC 2.7.1.25)
   enzyme: adenylyl-sulfate kinase, encoded by CSS0004311, CSS0010676, CSS0015234

Genes (8): CSS0042606, CSS0023671, CSS0024771, CSS0012990, CSS0037571, CSS0004311, CSS0010676, CSS0015234

The pathway described above is: sulfate activation for sulfonation

Identifier: PWY-5340
Synonyms: sulfation pathway
Pathway class: Sulfur Compound Metabolism; Metabolite Activation
Evidence in the reference record: experimental

Summary (from the reference record of this pathway):
General Background The sulfonation of biological compounds (sulfoconjugation) is a fundamental metabolic process, in which a sulfate group is added to an oxygen moiety to form a sulfate ester bond. The sulfonation of biomolecules occurs widely and results in a dramatic change in the physicochemical property of the sulfonated compounds. Sulfonated macromolecules such as a glycosaminoglycan, heparin or a glucosinolate are involved in many important processes, such as cell adhesion, hemostasis, the viscoelastic properties of connective tissue, and plant defense mechanisms. The sulfonation of tyrosine residues has been established as a post-translational modification for many secretory and membrane proteins (see MONOMER-12487) and sulfated versions of lipids such as sphingolipids and galactoglycerolipids are found in the brain, peripheral nerves, and reproductive tissues of mammals. In addition, sulfoconjugation is important in the biotransformation of many low molecular weight compounds such as neurotransmitters and hormones, including catecholamines, iodothyronines, and steroids, and in the production of plant secondary metabolites, such as glucosinolates. Another role for sulfonation is the detoxification and removal of drugs and xenobiotics compounds [PMID 9668121]. About This Pathway In the course of sulfonation, inorganic sulfate must be activated prior to being transferred to an acceptor molecule [PMID 13851709]. In many organisms, including plants and mammals, 3'-phosphoadenylyl-sulfate (PAPS) is used as the universal sulfonate donor for all sulfotransferase reactions [PMID 13575436, 6107250]. The activation of inorganic sulfate to form PAPS is achieved by the concerted action of two enzymes. The first step is catalyzed by CPLX0-7428 (also known as ATP-sulfurylase) and involves the reaction of inorganic sulfate with ATP to form adenosine 5'-phosphosulfate (APS) and inorganic pyrophosphate (PPi). This enzyme has an unfavorable equilibrium (Keq ~ 10^-7 M) in the direction of APS formation, and it has been postulated that the reaction is driven by the hydrolysis of PPi by a ubiquitous inorganic pyrophosphatase [PMID 2821345]. In Escherichia coli K12 it was found that the enzymes couples the formation of APS to hydrolysis of GTP [PMID 8117661]. The second step is catalyzed by CPLX0-7428 and involves the reaction of APS with ATP to form PAPS and ADP. It should be mentioned that in plants most of the APS is used for biosynthesis of L-cysteine and L-methionine via the further reduction of APS to sulfide (see sulfate reduction II (assimilatory)). In mammals, however, all of the APS is converted to PAPS and used for sulfonation. In bacteria, fungi, yeast and plants the two enzymes are found as separate polypeptide chains. In mammals the enzymes are physically linked on a single bifunctional protein [PMID 8180221]. For an extensive list of sulfonation reactions using 3'-phosphoadenylyl-sulfate, please look at that compound's page.
